Tetrahydrofolate interconversion in Pontibacter ummariensis

Class: One-carbon metabolism. Proteins placed by automatic annotation (unreviewed entries).

Member: glycine hydroxymethyltransferase (EC 2.1.2.1). Genes: glyA (SAMN06296052_103120, A0A239CN91)
  (6R)-5,10-methylene-5,6,7,8-tetrahydrofolate + glycine + H2O = (6S)-5,6,7,8-tetrahydrofolate + L-serine [RHEA:15481]
Member: methylenetetrahydrofolate reductase (NADH) (EC 1.5.1.54); methylenetetrahydrofolate reductase [NAD(P)H] (EC 1.5.1.20). Genes: SAMN06296052_103169 (A0A239CQ23)
  (6S)-5-methyl-5,6,7,8-tetrahydrofolate + NAD(+) = (6R)-5,10-methylene-5,6,7,8-tetrahydrofolate + NADH + H(+) [RHEA:19821]
Member: methenyltetrahydrofolate cyclohydrolase (EC 3.5.4.9); methylenetetrahydrofolate dehydrogenase (NADP(+)) (EC 1.5.1.5). Genes: folD (SAMN06296052_10854, A0A239F9R2)
  (6R)-5,10-methenyltetrahydrofolate + H2O = (6R)-10-formyltetrahydrofolate + H(+) [RHEA:23700]
  (6R)-5,10-methylene-5,6,7,8-tetrahydrofolate + NADP(+) = (6R)-5,10-methenyltetrahydrofolate + NADPH [RHEA:22812]
